L-lysine degradation via saccharopine pathway in Hyaloscypha bicolor E

Class: Amino-acid degradation. Proteins placed by automatic annotation (unreviewed entries).

Other members. Genes: K444DRAFT_649221 (A0A2J6TW36)
